Purine and Pyrimidine Biosynthesis in Streptomyces autolyticus CGMCC0516
Subsystem of EMBL GEMs Streptomyces autolyticus CGMCC0516, a genome-scale metabolic model of Streptomyces autolyticus CGMCC0516. It holds 21 reactions and 27 genes.
The model file names no subsystems; reactions are grouped by the subsystem or pathway that their identifiers have in BiGG, VMH, KEGG or MetaCyc, so a group may be only a fragment of its pathway.

1. Adenylosuccinate synthase (ADSS), EC 6.3.4.4
   L-Aspartate + GTP + IMP -> N6-(1,2-Dicarboxyethyl)-AMP + GDP + 2 H+ + Phosphate  (cytosol)
   Genes: WP_069872760.1

2. Adenylsuccinate lyase (ADSL1r), EC 4.3.2.2
   N6-(1,2-Dicarboxyethyl)-AMP <-> AMP + Fumarate  (cytosol)
   Genes: WP_079260784.1

3. Adenylosuccinate lyase (ADSL2r), EC 4.3.2.2
   (S)-2-[5-Amino-1-(5-phospho-D-ribosyl)imidazole-4-carboxamido]succinate <-> 5-Amino-1-(5-Phospho-D-ribosyl)imidazole-4-carboxamide + Fumarate  (cytosol)
   Genes: WP_079260784.1

4. Phosphoribosylaminoimidazolecarboxamide formyltransferase (AICART), EC 2.1.2.3
   10-Formyltetrahydrofolate + 5-Amino-1-(5-Phospho-D-ribosyl)imidazole-4-carboxamide <-> 5-Formamido-1-(5-phospho-D-ribosyl)imidazole-4-carboxamide + 5,6,7,8-Tetrahydrofolate  (cytosol)
   Genes: WP_079257987.1

5. IMP cyclohydrolase (IMPC), EC 3.5.4.10
   H2O + IMP <-> 5-Formamido-1-(5-phospho-D-ribosyl)imidazole-4-carboxamide  (cytosol)
   Genes: WP_079257987.1

6. Phosphoribosylglycinamide formyltransferase (GARFT), EC 2.1.2.2
   10-Formyltetrahydrofolate + N1-(5-Phospho-D-ribosyl)glycinamide <-> N2-Formyl-N1-(5-phospho-D-ribosyl)glycinamide + H+ + 5,6,7,8-Tetrahydrofolate  (cytosol)
   Genes: WP_069870434.1

7. Phosphoribosylformylglycinamidine synthase (PRFGS), EC 6.3.5.3
   ATP + N2-Formyl-N1-(5-phospho-D-ribosyl)glycinamide + L-Glutamine + H2O -> ADP + 2-(Formamido)-N1-(5-phospho-D-ribosyl)acetamidine + L-Glutamate + H+ + Phosphate  (cytosol)
   Genes: WP_079258420.1 and WP_079258421.1

8. Phosphoribosylaminoimidazole synthase (PRAIS), EC 6.3.3.1
   ATP + 2-(Formamido)-N1-(5-phospho-D-ribosyl)acetamidine -> ADP + 5-amino-1-(5-phospho-D-ribosyl)imidazole + 2 H+ + Phosphate  (cytosol)
   Genes: WP_069872893.1

9. Aspartate carbamoyltransferase (ASPCT), EC 2.1.3.2
   L-Aspartate + Carbamoyl phosphate -> N-Carbamoyl-L-aspartate + H+ + Phosphate  (cytosol)
   Genes: WP_069869789.1

10. Dihydroorotase (DHORTS), EC 3.5.2.3
   (S)-Dihydroorotate + H2O <-> N-Carbamoyl-L-aspartate + H+  (cytosol)
   Genes: WP_069869790.1 or WP_079258781.1

11. CTP synthase (glutamine) (CTPS2), EC 6.3.4.2
   ATP + L-Glutamine + H2O + UTP -> ADP + CTP + L-Glutamate + 2 H+ + Phosphate  (cytosol)
   Genes: WP_069868759.1

12. Dihydoorotic acid dehydrogenase (quinone8) (DHORD2)
   (S)-Dihydroorotate + Ubiquinone-8 -> Orotate + Ubiquinol-8  (cytosol)
   Genes: WP_069869794.1

13. Orotate phosphoribosyltransferase (ORPT), EC 2.4.2.10
   Orotidine 5'-phosphate + Diphosphate <-> Orotate + 5-Phospho-alpha-D-ribose 1-diphosphate  (cytosol)
   Genes: WP_079260588.1

14. Glutamine phosphoribosyldiphosphate amidotransferase (GLUPRT), EC 2.4.2.14
   L-Glutamine + H2O + 5-Phospho-alpha-D-ribose 1-diphosphate -> L-Glutamate + Diphosphate + 5-Phospho-beta-D-ribosylamine  (cytosol)
   Genes: WP_069872799.1 or WP_079257269.1

15. Phosphoribosylglycinamide synthase (PRAGSr), EC 6.3.4.13
   ATP + Glycine + 5-Phospho-beta-D-ribosylamine <-> ADP + N1-(5-Phospho-D-ribosyl)glycinamide + H+ + Phosphate  (cytosol)
   Genes: WP_079258416.1

16. Dihydroorotic acid (menaquinone-8) (DHORD5)
   (S)-Dihydroorotate + Menaquinone 8 -> Menaquinol 8 + Orotate  (cytosol)
   Genes: WP_069869794.1

17. IMP dehydrogenase (IMPD), EC 1.1.1.205
   H2O + IMP + NAD+ -> H+ + NADH + Xanthosine 5'-phosphate  (cytosol)
   Genes: WP_069865113.1 or WP_069867018.1 or WP_069867254.1 or WP_079259877.1 or (WP_069865113.1 and WP_069865115.1 and WP_079259672.1)

18. GMP synthase (GMPS), EC 6.3.5.2
   ATP + Ammonium + Xanthosine 5'-phosphate -> AMP + GMP + 2 H+ + Diphosphate  (cytosol)
   Genes: WP_079260252.1 or WP_079260382.1

19. GMP synthase (GMPS2), EC 6.3.5.2
   ATP + L-Glutamine + H2O + Xanthosine 5'-phosphate -> AMP + L-Glutamate + GMP + 2 H+ + Diphosphate  (cytosol)
   Genes: WP_079258007.1 or WP_079260252.1 or WP_079260382.1

20. Orotidine-5'-phosphate decarboxylase (OMPDC), EC 4.1.1.23
   H+ + Orotidine 5'-phosphate -> CO2 + UMP  (cytosol)
   Genes: WP_079259658.1

21. Phosphoribosylaminoimidazolesuccinocarboxamide synthase (PRASCSi), EC 6.3.2.6
   5-amino-1-(5-phospho-D-ribosyl)imidazole-4-carboxylate + L-Aspartate + ATP -> (S)-2-[5-Amino-1-(5-phospho-D-ribosyl)imidazole-4-carboxamido]succinate + ADP + H+ + Phosphate  (cytosol)
   Genes: WP_069872782.1

Genes: WP_079260784.1, WP_069872760.1, WP_079257987.1, WP_069869789.1, WP_069868759.1, WP_069869794.1, WP_069869790.1, WP_079258781.1, WP_069870434.1, WP_069872799.1, WP_079257269.1, WP_079260252.1, WP_079260382.1, WP_079258007.1, WP_069865113.1, WP_069867018.1, WP_069867254.1, WP_079259877.1, WP_069865115.1, WP_079259672.1, WP_079259658.1, WP_079260588.1, WP_079258416.1, WP_069872893.1, WP_069872782.1, WP_079258420.1, WP_079258421.1